One subsystem of EMBL GEMs Bacillus lonarensis 25nlg, a genome-scale metabolic model of Bacillus lonarensis 25nlg: 3 reactions and 2 genes.
The model file names no subsystems; reactions are grouped by the subsystem or pathway that their identifiers have in BiGG, VMH, KEGG or MetaCyc, so a group may be only a fragment of its pathway.

reaction | equation | compartment | EC | gene rule | PMID
Fatty acid  CoA ligase  hexadecanoate | ATP + Coenzyme A + Hexadecanoate (n-C16:0) => AMP + Palmitoyl-CoA (n-C16:0CoA) + Diphosphate | cytosol | 6.2.1.3 | WP_090775079.1 or WP_090775794.1 | -
Fatty acid  CoA ligase  hexadecenoate | ATP + Coenzyme A + Hexadecenoate (n-C16:1) => AMP + Hexadecenoyl-CoA (n-C16:1CoA) + Diphosphate | cytosol | - | WP_090775079.1 or WP_090775794.1 | -
Fatty acid  CoA ligase  octadecenoate | ATP + Coenzyme A + Octadecenoate (n-C18:1) => AMP + Octadecenoyl-CoA (n-C18:1CoA) + Diphosphate | cytosol | - | WP_090775079.1 or WP_090775794.1 | -

Subsystem: Fatty acid activation